Gut microbiome atlas model msp_0550, a genome-scale metabolic model of unclassified Lachnospiraceae (metagenomic species pangenome msp_0550): subsystems with one or two reactions
The model file names no subsystems; reactions are grouped by the subsystem or pathway that their identifiers have in BiGG, VMH, KEGG or MetaCyc, so a group may be only a fragment of its pathway.

1. Pyrophosphate phosphohydrolase, EC 3.6.1.1
   H2O + PPi => 2 Phosphate + 2 H+  (cytosol)
Subsystem: (aminomethyl)phosphonate degradation

1. pyruvate:NAD+ 2-oxidoreductase (CoA-acetylating), EC 1.2.4.1, 1.8.1.4, 2.3.1.12, 1.2.1.51
   NAD + CoA + Pyruvate => NADH + CO2 + Acetyl-CoA  (cytosol)
Subsystem: pyruvate fermentation to acetate and lactate I

1. Acetyl-CoA:orthophosphate acetyltransferase, EC 2.3.1.8
   Phosphate + Acetyl-CoA + H+ <=> CoA + Acetylphosphate  (cytosol)
2. ATP:acetate phosphotransferase, EC 2.7.2.1, 2.7.2.15
   ADP + Acetylphosphate => ATP + Acetate + H+  (cytosol)
Subsystem: Taurine and hypotaurine metabolism

1. Superoxide:superoxide oxidoreductase, EC 1.15.1.1
   2 O2- => O2 + H2O2  (cytosol)
Subsystem: superoxide radicals degradation

1. D-Glucose-1-phosphate phosphohydrolase, EC 3.1.3.10
   H2O + Glucose-1-phosphate => Phosphate + D-Glucose + H+  (cytosol)
Subsystem: glucose and glucose-1-phosphate degradation

1. (S)-3-Hydroxy-3-methylglutaryl-CoA acetoacetate-lyase, EC 4.1.3.4
   HMG-CoA <=> Acetyl-CoA + Acetoacetate  (cytosol)
2. Succinyl-CoA:3-oxo-acid CoA-transferase, EC 2.8.3.5
   Succinyl-CoA + Acetoacetate <=> Succinate + Acetoacetyl-CoA  (cytosol)
Subsystem: Synthesis and degradation of ketone bodies

1. GTP 7,8-8,9-dihydrolase, EC 3.5.4.16
   H2O + GTP => Formate + H+ + 7,8-Dihydroneopterin 3'-triphosphate  (cytosol)
Subsystem: superpathway of chorismate metabolism

1. O-Acetyl-L-homoserine acetate-lyase (adding methanethiol), EC 2.5.1.49, 4.2.99.10
   MTTL + O-Acetyl-L-homoserine => Acetate + L-Methionine + H+  (cytosol)
Subsystem: S-methyl-5-thio-alpha-D-ribose 1-phosphate degradation II

1. L-Tryptophan:oxygen 2-oxidoreductase(decarboxylating), EC 1.13.12.3
   O2 + L-Tryptophan => H2O + CO2 + Indole-3-acetamide  (cytosol)
Subsystem: Tryptophan metabolism

1. D-Glucose:D-fructose oxidoreductase, EC 1.1.99.28
   D-Glucose + D-Fructose => Gluconolactone + Sorbitol  (cytosol)
Subsystem: sorbitol biosynthesis II

1. Phosphoenolpyruvate:glycerone phosphotransferase, EC 2.7.1.121
   Phosphoenolpyruvate + Glycerone => Pyruvate + Glycerone-phosphate  (cytosol)
Subsystem: glycerol degradation V

1. D-Fructose 6-phosphate:D-glyceraldehyde-3-phosphate glycolaldehyde, EC 2.2.1.1
   D-fructose-6-phosphate + Glyceraldehyde3-phosphate <=> D-Xylulose5-phosphate + D-Erythrose4-phosphate  (cytosol)
2. Sedoheptulose 1,7-bisphosphate D-glyceraldehyde-3-phosphate-lyase, EC 4.1.2.13
   Sedoheptulose 1,7-bisphosphate <=> Glycerone-phosphate + D-Erythrose4-phosphate  (cytosol)
Subsystem: Carbon fixation in photosynthetic organisms

1. Biotin:CoA ligase (AMP-forming), EC 6.2.1.11, 6.3.4.9, 6.3.4.10, 6.3.4.11, 6.3.4.15
   PPi + Biotinyl-5-AMP => ATP + H+ + BIOT  (cytosol)
2. Biotinyl-5'-AMP:apo-[carboxylase] ligase (AMP-forming), EC 6.3.4.9, 6.3.4.10, 6.3.4.11, 6.3.4.15
   Biotinyl-5-AMP + Apo-[carboxylase] => AMP + Holo-[carboxylase]  (cytosol)
Subsystem: Biotin metabolism

1. Acetyl-CoA:acetyl-CoA C-acetyltransferase, EC 2.3.1.9, 2.3.1.16
   CoA + 3-Oxohexanoyl-CoA => Acetyl-CoA + Butyryl-CoA  (cytosol)
Subsystem: Fatty acid elongation

1. myo-Inositol 1-phosphate phosphahydrolase, EC 3.1.3.25
   H2O + Inositol 1-phosphate => Phosphate + H+ + L-Inositol  (cytosol)
2. myo-Inositol 4-phosphate phosphahydrolase, EC 3.1.3.25
   H2O + Inositol 4-phosphate => Phosphate + H+ + L-Inositol  (cytosol)
Subsystem: Inositol phosphate metabolism

1. 4-hydroxybenzaldehyde:NAD+ oxidoreductase, EC 1.2.1.28, 1.2.1.64, 1.2.1.67
   H2O + NAD + p-Hydroxybenzaldehyde => NADH + 2 H+ + 4-Hydroxybenzoate  (cytosol)
Subsystem: Toluene degradation

1. ATP:Sedoheptulose 7-phosphate 1-phosphotransferase, EC 2.7.1.11
   ATP + Sedoheptulose7-phosphate => ADP + Sedoheptulose 1,7-bisphosphate  (cytosol)
Subsystem: sedoheptulose bisphosphate bypass

1. 5alpha-pregnane-3,20-dione:NADP+ 5-oxidoreductase, EC 1.3.1.30
   NADPH + H+ + Progesterone => NADP + 5alpha-Pregnane-3,20-dione  (cytosol)
2. 5alpha-Dihydrodeoxycorticosterone:NADP+ 5-oxidoreductase, EC 1.3.1.30
   NADPH + H+ + DOC <=> NADP + Allopregnane-21-ol-3,20-dione  (cytosol)
Subsystem: Steroid hormone biosynthesis

1. L-Aspartate-4-semialdehyde hydro-lyase (adding pyruvate and, EC 4.2.1.52
   Pyruvate + L-Aspartate4-semialdehyde => 2 H2O + H+ + Dihydrodipicolinate  (cytosol)
Subsystem: L-lysine biosynthesis I

1. 4-Hydroxyphenylacetate:CoA ligase (AMP-forming), EC 6.2.1.30, 6.2.1.-
   ATP + CoA + H+ + 4-Hydroxyphenylacetate => PPi + AMP + 4-Hydroxyphenylacetyl-CoA  (cytosol)
2. 3,4-Dihydroxyphenylethyleneglycol:NAD+ oxidoreductase, EC 1.1.1.1
   NADH + H+ + 3,4-Dihydroxymandelaldehyde => NAD + 3,4-Dihydroxyphenylethyleneglycol  (cytosol)
Subsystem: Tyrosine metabolism

1. (R)-Propane-1,2-diol:NAD+ oxidoreductase, EC 1.1.1.77
   NADH + H+ + D-Lactaldehyde => NAD + (R)-1,2-Propanediol  (cytosol)
Subsystem: methylglyoxal degradation VI

1. O3-Acetyl-L-serine acetate-lyase (adding hydrogen sulfide), EC 2.5.1.47
   O-Acetyl-L-serine + Selenide <=> Acetate + H+ + Selenocysteine  (cytosol)
Subsystem: superpathway of seleno-compound metabolism

1. epsilon-Caprolactone lactonohydrolase, EC 3.1.1.17
   H2O + 2-Oxepanone => H+ + 6-Hydroxyhexanoate  (cytosol)
Subsystem: Caprolactam degradation

1. dTDP-4-amino-4,6-dideoxy-D-galactose:2-oxoglutarate aminotransferase, EC 2.6.1.59, 2.6.1.33
   2-Oxoglutarate + dTDP-4-amino-4,6-dideoxy-D-galactose => L-Glutamate + dTDP-4-oxo-6-deoxy-D-glucose  (cytosol)
Subsystem: enterobacterial common antigen biosynthesis

1. 3-Ketolactose galactohydrolase, EC 3.2.1.23
   H2O + 3-Ketolactose => beta-D-Glucose + 3-Keto-beta-D-galactose  (cytosol)
Subsystem: lactose degradation II

1. Chloroacetic acid halidohydrolase, EC 3.8.1.2, 3.8.1.3
   H2O + Chloroacetic acid <=> H+ + Cl- + Glycolate  (cytosol)
Subsystem: Chlorocyclohexane and chlorobenzene degradation

1. rxn03798, EC 2.8.3.1
   Acetate + Lactoyl-CoA <=> Acetyl-CoA + L-Lactate  (cytosol)
Subsystem: Styrene degradation

1. (S)-3-Hydroxybutanoyl-CoA:NADP+ oxidoreductase, EC 1.1.1.157
   NADPH + H+ + Acetoacetyl-CoA => NADP + 3-Hydroxybutanoyl-CoA  (cytosol)
Subsystem: acetyl-CoA fermentation to butanoate II

1. sedoheptulose 7-phosphate isomerase, EC 5.-.-.-
   Sedoheptulose7-phosphate <=> D-Glycero-D-manno-heptose7-phosphate  (cytosol)
2. D-glycero-D-manno-heptose 1,7-bisphosphate phosphatase, EC 3.1.-.-
   H2O + D-Glycero-D-manno-heptose1-7-bisphosphate => Phosphate + H+ + D-Glycero-D-manno-heptose1-phosphate  (cytosol)
Subsystem: Lipopolysaccharide biosynthesis

1. FMNH2:NAD+ oxidoreductase, EC 1.5.1.29
   NADH + FMN + H+ => NAD + FMNH2  (cytosol)
2. FMNH2:NADP+ oxidoreductase, EC 1.5.1.29
   NADPH + FMN + H+ => NADP + FMNH2  (cytosol)
Subsystem: Butirosin and neomycin biosynthesis

1. S-adenosyl-L-methionine:caffeoyl-CoA 3-O-methyltransferase, EC 2.1.1.104
   S-Adenosyl-L-methionine + 5-Hydroxyferuloyl-CoA <=> S-Adenosyl-homocysteine + H+ + Sinapoyl-CoA  (cytosol)
Subsystem: Phenylpropanoid biosynthesis

1. sedoheptulose-7-phosphate:D-glyceraldehyde-3-phosphate, EC 2.2.1.1
   ribose-5-phosphate + Aminofructose 6-phosphate => Sedoheptulose7-phosphate + Iminoerythrose 4-phosphate  (cytosol)
Subsystem: Biosynthesis of ansamycins

1. alcohol:NAD+ oxidoreductase, EC 1.1.1.1
   NADH + H+ + 1-Naphthaldehyde => NAD + 1-Naphthalenemethanol  (cytosol)
2. alcohol:NAD+ oxidoreductase, EC 1.1.1.1
   NADH + H+ + 2-Naphthaldehyde => NAD + (2-Naphthyl)methanol  (cytosol)
Subsystem: Naphthalene degradation

1. 1,2-Dihydronaphthalene-1,2-diol dehydrogenase, EC 1.3.1.20
   NADP + 1,2-Dihydronaphthalene-1,2-diol => NADPH + H+ + 1,2-Naphthalenediol  (cytosol)
Subsystem: Metabolism of xenobiotics by cytochrome P450

1. S-adenosyl-L-methionine:precorrin-1 C-methyltransferase, EC 2.1.1.107
   S-Adenosyl-homocysteine + H+ + Precorrin 2 => S-Adenosyl-L-methionine + Precorrin 1  (cytosol)
2. S-adenosyl-L-methionine:uroporphyrinogen-III C-methyltransferase, EC 2.1.1.107
   S-Adenosyl-homocysteine + H+ + Precorrin 1 => S-Adenosyl-L-methionine + UroporphyrinogenIII  (cytosol)
Subsystem: adenosylcobalamin biosynthesis II (aerobic)

1. S-(5-deoxy-D-ribos-5-yl)-L-homocysteine homocysteine-lyase, EC 4.4.1.21
   S-Ribosylhomocysteine => Homocysteine + 4-5-dihydroxy-2-3-pentanedione  (cytosol)
Subsystem: S-adenosyl-L-methionine cycle I

1. Acetyl-CoA:1-alkyl-sn-glycero-3-phosphate 2-O-acetyltransferase, EC 2.3.1.51
   Acyl-CoA + 1-Alkyl-sn-glycero-3-phosphate => CoA + 2-Acyl-1-alkyl-sn-glycero-3-phosphate  (cytosol)
Subsystem: Ether lipid metabolism

1. N-Acetyl-D-galactosaminyl-(N-acetylneuraminyl)-D-galactosyl-D-, EC 3.2.1.52
   H2O + GM2 => N-Acetyl-D-chondrosamine + GM3  (cytosol)
Subsystem: Glycosphingolipid biosynthesis - ganglio series

1. rxn07456, EC 6.3.5.5
   2 ATP + NH3 + H2CO3 => 2 ADP + Phosphate + H+ + Carbamoylphosphate  (cytosol)
Subsystem: UREA CYCLE

1. D-Ala-D-Ala dipeptidase, EC 3.4.13.22, 3.4.17.14
   H2O + Ala-Ala <=> 2 D-Alanine  (cytosol)
Subsystem: vancomycin resistance I

1. rxn07489, EC 3.1.3.-
   H2O + L-Galactose 1-phosphate => Phosphate + H+ + L-Galactose  (cytosol)
Subsystem: Ascorbate and aldarate metabolism

1. rxn07573, EC 1.1.1.-
   NADPH + H+ + 3-Oxostearoyl-CoA => NADP + 3-Hydroxystearoyl-CoA  (cytosol)
Subsystem: Biosynthesis of unsaturated fatty acids

1. 2-Oxogluterate dehydrogenase, EC 1.2.4.2, 1.8.1.4, 2.3.1.61
   NAD + CoA + 2-Oxoglutarate => NADH + CO2 + Succinyl-CoA  (cytosol)
Subsystem: superpathway of cytosolic glycolysis (plants), pyruvate dehydrogenase and TCA cycle

1. enoyl-[acyl-carrier-protein] reductase (NADH) (n-C16:0), EC 1.3.1.9
   NADH + H+ + (2E)-Hexadecenoyl-[acp] => NAD + Palmitoyl-ACP  (cytosol)
2. fatty-acyl-ACP hydrolase, EC 3.1.2.14
   H2O + Palmitoyl-ACP => H+ + Palmitate + ACP  (cytosol)
Subsystem: superpathway of fatty acid biosynthesis II (plant)

1. ketol-acid reductoisomerase (2-Acetolactate), EC 1.1.1.86
   NADPH + H+ + 2-Aceto-2-hydroxybutanoate => NADP + 2,3-Dihydroxy-3-methylvalerate  (cytosol)
Subsystem: superpathway of branched chain amino acid biosynthesis

1. stearoyl-glycerol-3-phosphate O-acyltransferase, EC 2.3.1.15
   Glycerol-3-phosphate + strcoa => CoA + 1-octadecanoyl-sn-glycerol 3-phosphate  (cytosol)
Subsystem: superpathway of phospholipid biosynthesis I (bacteria)

1. rxn11510, EC 2.7.1.-
   ATP + fructoselysine => ADP + Fructoselysine 6-phosphate  (cytosol)
Subsystem: fructoselysine and psicoselysine degradation

1. Monoethylglycinexylidide amidohydrolase, EC 3.1.1.1
   H2O + Monoethylglycinexylidide <=> H+ + 2,6-DMA + N-Ethylglycine  (cytosol)
Subsystem: Drug metabolism - cytochrome P450

1. S-sulfanylglutathione:oxygen oxidoreductase, EC 1.13.11.18
   H2O + O2 + S-Sulfanylglutathione => GSH + Sulfite  (cytosol)
Subsystem: sulfide oxidation III (persulfide dioxygenase)

1. trans-3-Chloro-2-propene-1-ol:NAD+ oxidoreductase, EC 1.1.1.1
   NAD + trans-3-Chloro-2-propene-1-ol <=> NADH + H+ + 3-Chloroallyl aldehyde  (cytosol)
2. cis-3-Chloro-2-propene-1-ol:NAD+ oxidoreductase, EC 1.1.1.1
   NAD + cis-3-Chloro-2-propene-1-ol <=> NADH + H+ + cis-3-Chloroallyl aldehyde  (cytosol)
Subsystem: Chloroalkane and chloroalkene degradation

1. 2-dehydro-L-idonate:NADP+ 5-oxidoreductase, EC 1.1.1.274
   NADP + L-Sorbosonate <=> NADPH + H+ + 2,5-diketo-D-gluconate  (cytosol)
Subsystem: ketogluconate metabolism

1. 4-isopropenyl-7-methyloxepan-2-one lactonohydrolase, EC 3.1.1.83
   H2O + (4S,7R)-4-Isopropenyl-7-methyl-2-oxo-oxepanone => (3S)-6-Hydroxy-3-isopropenyl-heptanoate  (cytosol)
Subsystem: Limonene and pinene degradation

1. dTDP-4-oxo-2,6-dideoxy-D-glucose:NADP+ 3-oxidoreductase, EC 1.1.1.-
   NADPH + H+ + dTDP-3,4-dioxo-2,6-dideoxy-D-glucose <=> NADP + dTDP-4-oxo-2,6-dideoxy-D-glucose  (cytosol)
Subsystem: Polyketide sugar unit biosynthesis

1. ATP synthase (four protons for one ATP) (periplasm), EC 3.6.3.14, 7.1.2.2
   ADP [cytosol] + Phosphate [cytosol] + 4 H+ [extracellularC] => H2O [cytosol] + ATP [cytosol] + 3 H+ [cytosol]
Subsystem: ATP biosynthesis

1. 4-Methyl-2-oxopentanoate:NAD+ oxidoreductase, EC 1.2.1.25
   ADP + Phosphate + Isovaleryl-CoA => ATP + CoA + Isovaleric acid  (cytosol)
Subsystem: L-leucine degradation I